# RNA biosynthesis > transcriptional regulation > MYB  transcription factor superfamily > transcription factor (GARP)

Organism: Brachypodium distachyon
Source: MapMan bin assignment (PLAZA 5.0)

Genes assigned to this bin (37):
- LOC100838007 (myb-related protein 2)
- LOC100834114 (probable transcription factor KAN2)
- LOC104583488 (uncharacterized LOC104583488)
- LOC100844682 (protein PHOSPHATE STARVATION RESPONSE 3)
- LOC100832625 (myb family transcription factor PHL7)
- LOC100833923 (protein PHOSPHATE STARVATION RESPONSE 1)
- LOC100838525 (protein PHR1-LIKE 2)
- LOC100821897 (protein PHOSPHATE STARVATION RESPONSE 2)
- LOC100832345 (uncharacterized LOC100832345)
- LOC100821114 (probable transcription factor KAN2)
- LOC100829239 (transcription factor HHO5)
- LOC100834368 (myb family transcription factor APL)
- LOC100822315 (transcription factor NIGTH1)
- LOC100838028 (transcription factor NIGTH1)
- LOC112270921 (myb-related protein 2-like)
- LOC100838837 (myb family transcription factor PHL7)
- LOC100821188 (probable transcription factor GLK2)
- LOC100842585 (probable transcription factor RL9)
- LOC100841230 (myb family transcription factor PHL11)
- LOC100827834 (protein PHR1-LIKE 1)
- LOC100842553 (myb family transcription factor APL)
- LOC100823547 (protein PHOSPHATE STARVATION RESPONSE 3)
- LOC100830272 (uncharacterized LOC100830272)
- LOC100837299 (myb-related protein 2)
- LOC100831717 (probable transcription factor GLK1)
- LOC100840568 (uncharacterized LOC100840568)
- LOC100845348 (myb family transcription factor PHL11)
- LOC100824544 (myb-related protein 2)
- LOC100839058 (myb family transcription factor PHL11)
- LOC100834660 (uncharacterized LOC100834660)
- LOC100831869 (protein PHR1-LIKE 2)
- LOC100829715 (probable transcription factor RL9)
- LOC100822080 (transcription factor HHO6)
- LOC104583397 (probable transcription factor KAN2)
- LOC100841245 (transcription factor NIGT1)
- LOC100836763 (myb family transcription factor PHL7)
- LOC100832165 (myb family transcription factor PHL7)

Identifier: 15.5.2.3
Parent bin: RNA biosynthesis > transcriptional regulation > MYB  transcription factor superfamily
